IMP biosynthesis via salvage pathway in Crotalus adamanteus

Class: Purine metabolism. Proteins placed by automatic annotation (unreviewed entries).

Sub-pathway: IMP from AMP
Step 1 of 1: AMP deaminase (EC 3.5.4.6). Genes: J3S851
  AMP + H2O + H(+) = IMP + NH4(+) [RHEA:14777]
